# Phytohormone action > gibberellin > biosynthesis > ent-kaurenoic acid oxidase

Organism: Marchantia polymorpha
Source: MapMan bin assignment (PLAZA 5.0)

Genes assigned to this bin (3):
- Mapoly0130s0002
- Mapoly0130s0003
- Mapoly0140s0010

Identifier: 11.6.1.4
Parent bin: Phytohormone action > gibberellin > biosynthesis
